One subsystem of phaeogem Laminaria digitata MALE, a genome-scale metabolic model of Laminaria digitata: 4 reactions and 68 genes.

1. nucleoside diphosphate kinase
   ATP + GDP → ADP + GTP  (cytosol)
   Genes: (L_digitata_M_contig9564_1_1) or (L_digitata_M_contig73202_1_1) or (L_digitata_M_contig35059_1_1) or (L_digitata_M_contig56096_1_1 and L_digitata_M_contig37966_2_1) or (L_digitata_M_contig57591_1_1) or (L_digitata_M_contig15994_1_1) or (L_digitata_M_contig10315_4_1) or (L_digitata_M_contig58226_1_1 and L_digitata_M_contig2917_2_1) or (L_digitata_M_contig378_4_1) or (L_digitata_M_contig4946_2_1) or (L_digitata_M_contig4601_1_1) or (L_digitata_M_contig43807_1_1) or (L_digitata_M_contig8842_1_1) or (L_digitata_M_contig2917_2_1) or (L_digitata_M_contig102862_1_1 and L_digitata_M_contig20265_2_1 and L_digitata_M_contig35059_1_1) or (L_digitata_M_contig16979_5_1) or (L_digitata_M_contig91_1_1) or (L_digitata_M_contig33787_1_1) or (L_digitata_M_contig41281_1_1 and L_digitata_M_contig125917_1_1) or (L_digitata_M_contig4894_1_2) or (L_digitata_M_contig15884_3_1) or (L_digitata_M_contig9564_1_1 and L_digitata_M_contig4894_1_2) or (L_digitata_M_contig20265_2_1 and L_digitata_M_contig35059_1_1) or (L_digitata_M_contig58226_1_1) or (L_digitata_M_contig99209_1_1) or (L_digitata_M_contig31531_1_1) or (L_digitata_M_contig16979_4_1) or (L_digitata_M_contig20265_2_1) or (L_digitata_M_contig41281_1_1) or (L_digitata_M_contig102862_1_1) or (L_digitata_M_contig8460_1_1) or (L_digitata_M_contig73202_1_1 and L_digitata_M_contig9564_1_1 and L_digitata_M_contig4894_1_2) or (L_digitata_M_contig24268_1_1 and L_digitata_M_contig123445_1_1 and L_digitata_M_contig13218_1_1) or (L_digitata_M_contig37966_2_1) or (L_digitata_M_contig15884_1_1) or (L_digitata_M_contig41281_1_1 and L_digitata_M_contig31531_1_1 and L_digitata_M_contig125917_1_1 and L_digitata_M_contig24268_1_1 and L_digitata_M_contig13218_1_1 and L_digitata_M_contig123445_1_1) or (L_digitata_M_contig117826_2_1) or (L_digitata_M_contig15884_1_1 and L_digitata_M_contig60195_1_1 and L_digitata_M_contig115691_1_1) or (L_digitata_M_contig60260_1_1 and L_digitata_M_contig93001_1_1) or (L_digitata_M_contig115691_1_1 and L_digitata_M_contig15884_1_1) or (L_digitata_M_contig13218_1_1 and L_digitata_M_contig24268_1_1) or (L_digitata_M_contig120080_1_2) or (L_digitata_M_contig51331_1_1) or (L_digitata_M_contig140040_1_1)

2. IMP:NAD+ oxidoreductase
   IMP + H2O + NAD+ ⇌ XMP + NADH + H+  (cytosol)
   Genes: (L_digitata_M_contig64988_2_1 and L_digitata_M_contig106334_1_1 and L_digitata_M_contig138693_1_1 and L_digitata_M_contig127533_1_1 and L_digitata_M_contig77045_1_1 and L_digitata_M_contig143866_1_1) or (L_digitata_M_contig76977_1_1 and L_digitata_M_contig85692_1_1) or (L_digitata_M_contig64988_2_1 and L_digitata_M_contig106334_1_1 and L_digitata_M_contig138693_1_1 and L_digitata_M_contig127533_1_1 and L_digitata_M_contig9735_2_1 and L_digitata_M_contig77045_1_1 and L_digitata_M_contig143866_1_1) or (L_digitata_M_contig76977_1_1) or (L_digitata_M_contig85692_1_1) or (L_digitata_M_contig112334_1_1) or (L_digitata_M_contig127533_1_1) or (L_digitata_M_contig9735_2_1) or (L_digitata_M_contig142951_1_1) or (L_digitata_M_contig150078_1_1 and L_digitata_M_contig142590_2_1 and L_digitata_M_contig142951_1_1 and L_digitata_M_contig142635_1_1 and L_digitata_M_contig99199_1_1) or (L_digitata_M_contig106334_1_1 and L_digitata_M_contig64988_2_1 and L_digitata_M_contig143866_1_1) or (L_digitata_M_contig19635_2_1) or (L_digitata_M_contig62618_1_1)

3. Xanthosine-5'-phosphate:L-glutamine amido-ligase (AMP-forming)
   ATP + XMP + H2O + L-glutamine → 2 H+ + L-glutamate + GMP + diphosphate + AMP  (cytosol)
   Genes: (L_digitata_M_contig33966_1_1 and L_digitata_M_contig127541_2_1 and L_digitata_M_contig66066_1_1 and L_digitata_M_contig136123_2_1) or (L_digitata_M_contig115672_1_1) or (L_digitata_M_contig127541_2_1 and L_digitata_M_contig136123_2_1) or (L_digitata_M_contig66066_1_1) or (L_digitata_M_contig33966_1_1) or (L_digitata_M_contig115672_1_1 and L_digitata_M_contig148671_1_1 and L_digitata_M_contig108129_1_1)

4. ATP:(d)GMP phosphotransferase
   ATP + GMP ⇌ GDP + ADP  (cytosol)
   Genes: (L_digitata_M_contig99845_1_1 and L_digitata_M_contig81269_1_1 and L_digitata_M_contig117747_1_1) or (L_digitata_M_contig5944_1_1) or (L_digitata_M_contig99845_1_1 and L_digitata_M_contig81269_1_1)

Subsystem: guanosine ribonucleotides de novo biosynthesis